Histidine metabolism in Thermanaeromonas toyohensis ToBE
Subsystem of EMBL GEMs Thermanaeromonas toyohensis ToBE, a genome-scale metabolic model of Thermanaeromonas toyohensis ToBE. It holds 9 reactions and 10 genes.
The model file names no subsystems; reactions are grouped by the subsystem or pathway that their identifiers have in BiGG, VMH, KEGG or MetaCyc, so a group may be only a fragment of its pathway.

1. Histidinol-phosphatase, EC 3.1.3.15
   H2O + L-Histidinol phosphate => L-Histidinol + Phosphate  (cytosol)
   Genes: WP_084664490.1 or WP_084666690.1

2. Histidinol dehydrogenase, EC 1.1.1.23
   H2O + L-Histidinol + 2 NAD+ => 3 H+ + L-Histidine + 2 NADH  (cytosol)
   Genes: WP_084666757.1

3. Phosphoribosylpyrophosphate synthetase, EC 2.7.6.1
   ATP + Alpha-D-Ribose 5-phosphate <=> AMP + H+ + 5-Phospho-alpha-D-ribose 1-diphosphate  (cytosol)
   Genes: WP_084666980.1

4. ATP phosphoribosyltransferase, EC 2.4.2.17
   ATP + 5-Phospho-alpha-D-ribose 1-diphosphate => Diphosphate + 1-(5-Phosphoribosyl)-ATP  (cytosol)
   Genes: WP_084667207.1

5. Phosphoribosyl-ATP pyrophosphatase, EC 3.6.1.31
   H2O + 1-(5-Phosphoribosyl)-ATP => H+ + Diphosphate + 1-(5-Phosphoribosyl)-AMP  (cytosol)
   Genes: WP_084666753.1

6. Phosphoribosyl-AMP cyclohydrolase, EC 3.5.4.19
   H2O + 1-(5-Phosphoribosyl)-AMP => 1-(5-Phosphoribosyl)-5-[(5-phosphoribosylamino)methylideneamino]imidazole-4-carboxamide  (cytosol)
   Genes: WP_084666753.1

7. 1-(5-phosphoribosyl)-5-[(5-phosphoribosylamino)methylideneamino)imidazole-4-carboxamide isomerase, EC 5.3.1.16
   1-(5-Phosphoribosyl)-5-[(5-phosphoribosylamino)methylideneamino]imidazole-4-carboxamide <=> 5-[(5-phospho-1-deoxyribulos-1-ylamino)methylideneamino]-1-(5-phosphoribosyl)imidazole-4-carboxamide  (cytosol)
   Genes: WP_084666755.1

8. Imidazole-glycerol-3-phosphate synthase, EC 4.1.3.-
   L-Glutamine + 5-[(5-phospho-1-deoxyribulos-1-ylamino)methylideneamino]-1-(5-phosphoribosyl)imidazole-4-carboxamide => 5-Amino-1-(5-Phospho-D-ribosyl)imidazole-4-carboxamide + D-erythro-1-(Imidazol-4-yl)glycerol 3-phosphate + L-Glutamate + H+  (cytosol)
   Genes: WP_084666754.1 or WP_084666756.1 or (WP_084666754.1 and WP_084666756.1)

9. Imidazoleglycerol-phosphate dehydratase, EC 4.2.1.19
   D-erythro-1-(Imidazol-4-yl)glycerol 3-phosphate => H2O + 3-(Imidazol-4-yl)-2-oxopropyl phosphate  (cytosol)
   Genes: WP_084667206.1